Organism: Spirodela polyrhiza
Source: MapMan bin assignment (PLAZA 5.0)

Genes assigned to this bin (1):
- Spipo23G0005100

MapMan bin: Protein biosynthesis > organelle machinery > plastidial ribosome > large ribosomal subunit proteome > component psRPL4
Identifier: 17.7.2.1.4
Parent bin: Protein biosynthesis > organelle machinery > plastidial ribosome > large ribosomal subunit proteome
